A KEGG organism pathway
Organism: Methylobacterium durans (Prokaryotes > Bacteria > Alphaproteobacteria > Methylobacterium)
The steps and any description are KEGG's general ones. This genome's genes are matched to them by orthology.

## Reaction sequence 1
(1) Pyruvate + Thiamin diphosphate => 2-(alpha-Hydroxyethyl)thiamine diphosphate. Pyruvate + Thiamin diphosphate <=> 2-(alpha-Hydroxyethyl)thiamine diphosphate + CO2 (R00014, EC 1.2.4.1). Catalysed by pyruvate dehydrogenase E1 component subunit alpha: pdhA (DK389_26190); pyruvate dehydrogenase E1 component subunit beta: DK389_26195.
(2) 2-(alpha-Hydroxyethyl)thiamine diphosphate + Enzyme N6-(lipoyl)lysine <=> [Dihydrolipoyllysine-residue acetyltransferase] S-acetyldihydrolipoyllysine + Thiamin diphosphate (R03270, EC 1.2.4.1). Catalysed by pyruvate dehydrogenase E1 component subunit alpha: pdhA; pyruvate dehydrogenase E1 component subunit beta: DK389_26195.
(3) [Dihydrolipoyllysine-residue acetyltransferase] S-acetyldihydrolipoyllysine => Acetyl-CoA + Enzyme N6-(dihydrolipoyl)lysine. Acetyl-CoA + Enzyme N6-(dihydrolipoyl)lysine <=> CoA + [Dihydrolipoyllysine-residue acetyltransferase] S-acetyldihydrolipoyllysine (R02569, EC 2.3.1.12). Catalysed by pyruvate dehydrogenase E2 component (dihydrolipoyllysine-residue acetyltransferase): DK389_26205.
  Alternative to steps 1-3: Pyruvate => Acetyl-CoA. Pyruvate + CoA + NAD+ <=> Acetyl-CoA + CO2 + NADH + H+ (R00209, EC 1.2.1.104). Catalysed by pyruvate dehydrogenase E1 component subunit alpha: pdhA; pyruvate dehydrogenase E1 component subunit beta: DK389_26195; dihydrolipoyl dehydrogenase: DK389_01125, DK389_12430, lpdA (DK389_26210); pyruvate dehydrogenase E2 component (dihydrolipoyllysine-residue acetyltransferase): DK389_26205.
(4) Enzyme N6-(dihydrolipoyl)lysine <=> Enzyme N6-(lipoyl)lysine. Enzyme N6-(dihydrolipoyl)lysine + NAD+ <=> Enzyme N6-(lipoyl)lysine + NADH + H+ (R07618, EC 1.8.1.4). Catalysed by dihydrolipoyl dehydrogenase: DK389_01125, DK389_12430, lpdA.

## Reaction sequence 2
(1) Octanoyl-[acp] => [Lipoyl-carrier protein E2]-N6-octanoyl-L-lysine. Octanoyl-[acp] + Lipoyl-carrier protein E2 <=> [Lipoyl-carrier protein E2]-N6-octanoyl-L-lysine + Acyl-carrier protein (R12427, EC 2.3.1.181). Catalysed by lipoyl(octanoyl) transferase: DK389_29165.
(2) [Lipoyl-carrier protein E2]-N6-octanoyl-L-lysine => Enzyme N6-(dihydrolipoyl)lysine. [Lipoyl-carrier protein E2]-N6-octanoyl-L-lysine + [Fe-S] cluster scaffold protein carrying a [4Fe-4S]2+ cluster + 2 S-Adenosyl-L-methionine + 2 Reduced [2Fe-2S] ferredoxin + 8 H+ <=> Enzyme N6-(dihydrolipoyl)lysine + [Fe-S] cluster scaffold protein + 2 Hydrogen sulfide + 4 Fe2+ + 2 L-Methionine + 2 5'-Deoxyadenosine + 2 Oxidized [2Fe-2S] ferredoxin (R12423, EC 2.8.1.8). Catalysed by lipoyl synthase: lipA (DK389_26390).
(3) From the substrate of step 1: Octanoyl-[acp] => [Glycine cleavage system H]-N6-octanoyl-L-lysine. Octanoyl-[acp] + Glycine cleavage system H <=> [Glycine cleavage system H]-N6-octanoyl-L-lysine + Acyl-carrier protein (R12428, EC 2.3.1.181). Catalysed by lipoyl(octanoyl) transferase: DK389_29165.
(4) [Glycine cleavage system H]-N6-octanoyl-L-lysine => Dihydrolipoylprotein. [Glycine cleavage system H]-N6-octanoyl-L-lysine + [Fe-S] cluster scaffold protein carrying a [4Fe-4S]2+ cluster + 2 S-Adenosyl-L-methionine + 2 Reduced [2Fe-2S] ferredoxin + 8 H+ <=> Dihydrolipoylprotein + [Fe-S] cluster scaffold protein + 2 Hydrogen sulfide + 4 Fe2+ + 2 L-Methionine + 2 5'-Deoxyadenosine + 2 Oxidized [2Fe-2S] ferredoxin (R12424, EC 2.8.1.8). Catalysed by lipoyl synthase: lipA.

## Reaction sequence 3
(1) Glycine + Lipoylprotein <=> [Protein]-S8-aminomethyldihydrolipoyllysine + CO2 (R03425, EC 1.4.4.2). Catalysed by glycine cleavage system P protein (glycine dehydrogenase): gcvP (DK389_31080).
(2) [Protein]-S8-aminomethyldihydrolipoyllysine + Tetrahydrofolate <=> Dihydrolipoylprotein + 5,10-Methylenetetrahydrofolate + Ammonia (R04125, EC 2.1.2.10). Catalysed by glycine cleavage system T protein (aminomethyltransferase): DK389_31090, DK389_27525.
(3) Dihydrolipoylprotein <=> Lipoylprotein. Dihydrolipoylprotein + NAD+ <=> Lipoylprotein + NADH + H+ (R03815, EC 1.8.1.4). Catalysed by dihydrolipoyl dehydrogenase: DK389_01125, DK389_12430, lpdA.
(4) From the substrate of step 2: Glycine + Tetrahydrofolate => Ammonia + 5,10-Methylenetetrahydrofolate. Glycine + Tetrahydrofolate + NAD+ <=> 5,10-Methylenetetrahydrofolate + Ammonia + CO2 + NADH + H+ (R01221, EC 1.4.1.27). Catalysed by glycine cleavage system P protein (glycine dehydrogenase): gcvP; dihydrolipoyl dehydrogenase: DK389_01125, DK389_12430, lpdA; glycine cleavage system T protein (aminomethyltransferase): DK389_31090, DK389_27525; glycine cleavage system H protein: gcvH (DK389_31085).

## Further reactions
  2-Oxoglutarate + Thiamin diphosphate => 3-Carboxy-1-hydroxypropyl-ThPP. 2-Oxoglutarate + Thiamin diphosphate <=> 3-Carboxy-1-hydroxypropyl-ThPP + CO2 (R00621, EC 1.2.4.2). Catalysed by 2-oxoglutarate dehydrogenase E1 component: sucA (DK389_12415).
  3-Carboxy-1-hydroxypropyl-ThPP + Enzyme N6-(lipoyl)lysine <=> [Dihydrolipoyllysine-residue succinyltransferase] S-succinyldihydrolipoyllysine + Thiamin diphosphate (R03316, EC 1.2.4.2). Catalysed by 2-oxoglutarate dehydrogenase E1 component: sucA.
  [Dihydrolipoyllysine-residue succinyltransferase] S-glutaryldihydrolipoyllysine => Enzyme N6-(dihydrolipoyl)lysine + Glutaryl-CoA. Glutaryl-CoA + Enzyme N6-(dihydrolipoyl)lysine <=> CoA + [Dihydrolipoyllysine-residue succinyltransferase] S-glutaryldihydrolipoyllysine (R02571, EC 2.3.1.61). Catalysed by 2-oxoglutarate dehydrogenase E2 component (dihydrolipoamide succinyltransferase): DK389_12425.
  [Dihydrolipoyllysine-residue succinyltransferase] S-succinyldihydrolipoyllysine => Succinyl-CoA + Enzyme N6-(dihydrolipoyl)lysine. Succinyl-CoA + Enzyme N6-(dihydrolipoyl)lysine <=> CoA + [Dihydrolipoyllysine-residue succinyltransferase] S-succinyldihydrolipoyllysine (R02570, EC 2.3.1.61). Catalysed by 2-oxoglutarate dehydrogenase E2 component (dihydrolipoamide succinyltransferase): DK389_12425.

The pathway described above: Lipoic acid metabolism - Methylobacterium durans
KEGG pathway mets00785
Class: Metabolism > Metabolism of cofactors and vitamins

## Modules complete in this genome
  Glycine cleavage system (M00621)
  Pyruvate oxidation, pyruvate => acetyl-CoA (M00307)
  Lipoic acid biosynthesis, plants and bacteria, octanoyl-ACP => dihydrolipoyl-E2/H (M00881)
